Dehydrogenase/reductase SDR family member 9 (DHRS9, UniProt Q8HYR6)

Organism: Bos taurus
EC: 1.1.-.-

Function
3-alpha-hydroxysteroid dehydrogenase that converts 3-alpha-tetrahydroprogesterone (allopregnanolone) to dihydroxyprogesterone and 3-alpha-androstanediol to dihydroxyprogesterone. May play a role in the biosynthesis of retinoic acid from retinaldehyde, but seems to have low activity with retinoids. Can utilize both NADH and NADPH (By similarity).

Reactions catalysed
11-cis-Retinaldehyde => Retinal